EMBL GEMs Desulfobulbus japonicus DSM 18378: Membrane Lipid Metabolism
Organism: Desulfobulbus japonicus DSM 18378
51 reactions and 17 genes.
The model file names no subsystems; reactions are grouped by the subsystem or pathway that their identifiers have in BiGG, VMH, KEGG or MetaCyc, so a group may be only a fragment of its pathway.

- Butanoyl-CoA + FAD <=> Crotonoyl-CoA + FADH2 in the cytosol. Acyl-CoA dehydrogenase (butanoyl-CoA) (EC 1.3.99.3), encoded by WP_028579077.1 or WP_035274996.1.
- (S)-3-Hydroxybutanoyl-CoA <=> Crotonoyl-CoA + H2O in the cytosol. 3-hydroxyacyl-CoA dehydratase (3-hydroxybutanoyl-CoA) (EC 4.2.1.55), encoded by WP_028580663.1 or WP_028581194.1 or WP_028581473.1.
- FAD + Hexanoyl-CoA (n-C6:0CoA) <=> FADH2 + Trans-Hex-2-enoyl-CoA in the cytosol. Acyl-CoA dehydrogenase (hexanoyl-CoA) (EC 1.3.99.3), encoded by WP_028579077.1 or WP_035274996.1.
- (S)-3-Hydroxyhexanoyl-CoA <=> H2O + Trans-Hex-2-enoyl-CoA in the cytosol. 3-hydroxyacyl-CoA dehydratase (3-hydroxyhexanoyl-CoA) (EC 4.2.1.74), encoded by WP_028580663.1 or WP_028581194.1 or WP_028581473.1.
- FAD + Octanoyl-CoA (n-C8:0CoA) <=> FADH2 + Trans-Oct-2-enoyl-CoA in the cytosol. Acyl-CoA dehydrogenase (octanoyl-CoA) (EC 1.3.99.3), encoded by WP_028579077.1 or WP_035274996.1.
- (S)-3-Hydroxyoctanoyl-CoA <=> H2O + Trans-Oct-2-enoyl-CoA in the cytosol. 3-hydroxyacyl-CoA dehydratase (3-hydroxyoctanoyl-CoA) (EC 4.2.1.74), encoded by WP_028580663.1 or WP_028581194.1 or WP_028581473.1.
- Dodecanoyl-CoA (n-C12:0CoA) + FAD => Trans-Dodec-2-enoyl-CoA + FADH2 in the cytosol. Acyl-CoA dehydrogenase (dodecanoyl-CoA) (EC 1.3.99.3), encoded by WP_028579077.1 or WP_035274996.1.
- (S)-3-Hydroxydodecanoyl-CoA <=> Trans-Dodec-2-enoyl-CoA + H2O in the cytosol. 3-hydroxyacyl-CoA dehydratase (3-hydroxydodecanoyl-CoA) (EC 4.2.1.74), encoded by WP_028580663.1 or WP_028581194.1 or WP_028581473.1.
- FAD + Tetradecanoyl-CoA (n-C14:0CoA) <=> FADH2 + Trans-Tetradec-2-enoyl-CoA in the cytosol. Acyl-CoA dehydrogenase (tetradecanoyl-CoA) (EC 1.3.99.3), encoded by WP_028579077.1 or WP_035274996.1.
- Tetradecenoyl-CoA (n-C14:1CoA) <=> Trans-Tetradec-2-enoyl-CoA in the cytosol. 3-cis-2-trans-enoyl-CoA isomerase (EC 5.3.3.8), encoded by WP_028579979.1 or WP_028580663.1 or WP_028581194.1.
- (S)-3-Hydroxytetradecanoyl-CoA <=> H2O + Trans-Tetradec-2-enoyl-CoA in the cytosol. 3-hydroxyacyl-CoA dehydratase (3-hydroxytetradecanoyl-CoA) (EC 4.2.1.74), encoded by WP_028580663.1 or WP_028581194.1 or WP_028581473.1.
- FAD + Stearoyl-CoA (n-C18:0CoA) <=> FADH2 + Trans-Octadec-2-enoyl-CoA in the cytosol. Acyl-CoA dehydrogenase (octadecanoyl-CoA), encoded by WP_028579077.1 or WP_035274996.1.
- Octadecenoyl-CoA (n-C18:1CoA) <=> Trans-Octadec-2-enoyl-CoA in the cytosol. 3-cis-2-trans-enoyl-CoA isomerase (EC 5.3.3.8), encoded by WP_028579979.1 or WP_028580663.1 or WP_028581194.1.
- (S)-3-Hydroxyoctadecanoyl-CoA <=> H2O + Trans-Octadec-2-enoyl-CoA in the cytosol. 3-hydroxyacyl-CoA dehydratase (3-hydroxyoctadecanoyl-CoA) (EC 4.2.1.134), encoded by WP_028580663.1 or WP_028581194.1 or WP_028581473.1.
- Hexadecenoyl-CoA (n-C16:1CoA) <=> Trans-Hexadec-2-enoyl-CoA in the cytosol. 3-cis-2-trans-enoyl-CoA isomerase (EC 5.3.3.8), encoded by WP_028579979.1 or WP_028580663.1 or WP_028581194.1.
- FAD + Palmitoyl-CoA (n-C16:0CoA) <=> FADH2 + Trans-Hexadec-2-enoyl-CoA in the cytosol. Acyl-CoA dehydrogenase (hexadecanoyl-CoA) (EC 1.3.99.3), encoded by WP_028579077.1 or WP_035274996.1.
- (S)-3-Hydroxyhexadecanoyl-CoA <=> H2O + Trans-Hexadec-2-enoyl-CoA in the cytosol. 3-hydroxyacyl-CoA dehydratase (3-hydroxyhexadecanoyl-CoA) (EC 4.2.1.74), encoded by WP_028580663.1 or WP_028581194.1 or WP_028581473.1.
- 2 Acetyl-CoA <=> Acetoacetyl-CoA + CoA in the cytosol. Acetyl-CoA C-acetyltransferase (EC 2.3.1.9), encoded by WP_028581474.1.
- Acetoacetyl-CoA + H+ + NADH <=> (S)-3-Hydroxybutanoyl-CoA + NAD+ in the cytosol. 3-hydroxyacyl-CoA dehydrogenase (acetoacetyl-CoA) (EC 1.1.1.35), encoded by WP_028580869.1 or WP_028581473.1.
- (S)-3-Hydroxybutanoyl-CoA + NAD+ => Acetoacetyl-CoA + H+ + NADH in the cytosol. 3-hydroxyacyl-CoA dehydrogenase (acetoacetyl-CoA) (EC 1.1.1.35), encoded by WP_028579979.1 or WP_028581473.1.
- Acetoacetyl-CoA + CoA => 2 Acetyl-CoA in the cytosol. 3-ketoacyl-CoA thiolase (EC 2.3.1.9), encoded by WP_028581474.1.
- Acetyl-CoA + Butanoyl-CoA <=> 3-Oxohexanoyl-CoA + CoA in the cytosol. Acetyl-CoA C-acyltransferase (butanoyl-CoA) (r) (EC 2.3.1.9), encoded by WP_028581474.1.
- 3-Oxohexanoyl-CoA + H+ + NADH <=> (S)-3-Hydroxyhexanoyl-CoA + NAD+ in the cytosol. 3-hydroxyacyl-CoA dehydrogenase (3-oxohexanoyl-CoA) (EC 1.1.1.35), encoded by WP_028580869.1 or WP_028581473.1.
- (S)-3-Hydroxyhexanoyl-CoA + NAD+ => 3-Oxohexanoyl-CoA + H+ + NADH in the cytosol. 3-hydroxyacyl-CoA dehydrogenase (3-oxohexanoyl-CoA) (EC 1.1.1.35), encoded by WP_028579979.1 or WP_028581473.1.
- Acetyl-CoA + Hexanoyl-CoA (n-C6:0CoA) <=> 3-Oxooctanoyl-CoA + CoA in the cytosol. Acetyl-CoA C-acyltransferase (hexanoyl-CoA) (r) (EC 2.3.1.9), encoded by WP_028581474.1.
- 3-Oxooctanoyl-CoA + H+ + NADH <=> (S)-3-Hydroxyoctanoyl-CoA + NAD+ in the cytosol. 3-hydroxyacyl-CoA dehydrogenase (3-oxooctanoyl-CoA) (EC 1.1.1.35), encoded by WP_028580869.1 or WP_028581473.1.
- (S)-3-Hydroxyoctanoyl-CoA + NAD+ => 3-Oxooctanoyl-CoA + H+ + NADH in the cytosol. 3-hydroxyacyl-CoA dehydrogenase (3-oxooctanoyl-CoA) (EC 1.1.1.35), encoded by WP_028579979.1 or WP_028581473.1.
- Acetyl-CoA + Octanoyl-CoA (n-C8:0CoA) <=> 3-Oxodecanoyl-CoA + CoA in the cytosol. Acetyl-CoA C-acyltransferase (octanoyl-CoA) (r) (EC 2.3.1.9), encoded by WP_028581474.1.
- 3-Oxodecanoyl-CoA + H+ + NADH <=> (S)-3-Hydroxydecanoyl-CoA + NAD+ in the cytosol. 3-hydroxyacyl-CoA dehydrogenase (3-oxodecanoyl-CoA) (EC 1.1.1.35), encoded by WP_028580869.1 or WP_028581473.1.
- (S)-3-Hydroxydecanoyl-CoA <=> Trans-Dec-2-enoyl-CoA + H2O in the cytosol. 3-hydroxyacyl-CoA dehydratase (3-hydroxydecanoyl-CoA) (EC 4.2.1.74), encoded by WP_028580663.1 or WP_028581194.1 or WP_028581473.1.
- Decanoyl-CoA (n-C10:0CoA) + FAD <=> Trans-Dec-2-enoyl-CoA + FADH2 in the cytosol. Acyl-CoA dehydrogenase (decanoyl-CoA) (EC 1.3.99.3), encoded by WP_028579077.1 or WP_035274996.1.
- (S)-3-Hydroxydecanoyl-CoA + NAD+ => 3-Oxodecanoyl-CoA + H+ + NADH in the cytosol. 3-hydroxyacyl-CoA dehydrogenase (3-oxodecanoyl-CoA) (EC 1.1.1.35), encoded by WP_028579979.1 or WP_028581473.1.
- Acetyl-CoA + Dodecanoyl-CoA (n-C12:0CoA) <=> 3-Oxotetradecanoyl-CoA + CoA in the cytosol. Acetyl-CoA C-acyltransferase (dodecanoyl-CoA) (r) (EC 2.3.1.9), encoded by WP_028581474.1.
- 3-Oxotetradecanoyl-CoA + H+ + NADH <=> (S)-3-Hydroxytetradecanoyl-CoA + NAD+ in the cytosol. 3-hydroxyacyl-CoA dehydrogenase (3-oxotetradecanoyl-CoA) (EC 1.1.1.35), encoded by WP_028580869.1 or WP_028581473.1.
- (S)-3-Hydroxytetradecanoyl-CoA + NAD+ => 3-Oxotetradecanoyl-CoA + H+ + NADH in the cytosol. 3-hydroxyacyl-CoA dehydrogenase (3-oxotetradecanoyl-CoA) (EC 1.1.1.35), encoded by WP_028579979.1 or WP_028581473.1.
- Acetyl-CoA + Tetradecanoyl-CoA (n-C14:0CoA) <=> 3-Oxohexadecanoyl-CoA + CoA in the cytosol. Acetyl-CoA C-acyltransferase (tetradecanoyl-CoA) (r) (EC 2.3.1.9), encoded by WP_028581474.1.
- 3-Oxohexadecanoyl-CoA + H+ + NADH <=> (S)-3-Hydroxyhexadecanoyl-CoA + NAD+ in the cytosol. 3-hydroxyacyl-CoA dehydrogenase (3-oxohexadecanoyl-CoA) (EC 1.1.1.35), encoded by WP_028580869.1 or WP_028581473.1.
- (S)-3-Hydroxyhexadecanoyl-CoA + NAD+ => 3-Oxohexadecanoyl-CoA + H+ + NADH in the cytosol. 3-hydroxyacyl-CoA dehydrogenase (3-oxohexadecanoyl-CoA) (EC 1.1.1.35), encoded by WP_028579979.1 or WP_028581473.1.
- 3-Oxooctadecanoyl-CoA + CoA <=> Acetyl-CoA + Palmitoyl-CoA (n-C16:0CoA) in the cytosol. Acetyl-CoA acyltransferase (hexadecanoyl-CoA), (r), encoded by WP_028581474.1.
- Acetyl-CoA + ATP + Bicarbonate => ADP + H+ + Malonyl-CoA + Phosphate in the cytosol. Acetyl-CoA carboxylase (EC 6.4.1.2), no gene assigned.
- Acyl carrier protein + Malonyl-CoA <=> CoA + Malonyl-[acyl-carrier protein] in the cytosol. Malonyl-CoA-ACP transacylase (EC 2.3.1.86), encoded by WP_035273884.1 or (WP_028579081.1 and WP_035273884.1).
- Acetyl-ACP + H+ + Malonyl-[acyl-carrier protein] => Acyl carrier protein + Acetoacetyl-ACP + CO2 in the cytosol. Beta-ketoacyl-ACP synthase (EC 2.3.1.86), encoded by WP_028578785.1 or WP_028579076.1 or WP_028579082.1 or WP_028580057.1 or WP_051309152.1.
- Acyl carrier protein + Acetyl-CoA <=> Acetyl-ACP + CoA in the cytosol. Acetyl-CoA ACP transacylase (EC 2.3.1.86), encoded by WP_028578785.1 or WP_028579076.1 or WP_028579082.1 or WP_051309152.1.
- Acetyl-CoA + H+ + Malonyl-[acyl-carrier protein] => Acetoacetyl-ACP + CO2 + CoA in the cytosol. Beta-ketoacyl-ACP synthase (2) (EC 2.3.1.180), encoded by WP_028579076.1 or WP_028579082.1 or WP_028580080.1 or WP_051309152.1.
- Dodecanoyl-ACP (n-C12:0ACP) + 2 H+ + Malonyl-[acyl-carrier protein] + NADPH => (R)-3-Hydroxytetradecanoyl-[acyl-carrier protein] + Acyl carrier protein + CO2 + NADP+ in the cytosol. 3-hydroxy-myristoyl-ACP synthesis, encoded by (WP_028578785.1 and WP_028579080.1) or (WP_028579080.1 and WP_028580057.1).
- H+ + Malonyl-[acyl-carrier protein] => Acetyl-ACP + CO2 in the cytosol. Malonyl-ACP decarboxylase (EC 4.1.1.87), encoded by WP_028578785.1 or WP_028579076.1 or WP_028579082.1 or WP_028580057.1 or WP_051309152.1.
- 3-Oxododecanoyl-CoA + CoA => Acetyl-CoA + Decanoyl-CoA (n-C10:0CoA) in the cytosol. Acetyl-CoA C-acyltransferase (decanoyl-CoA) (r) (EC 2.3.1.9), encoded by WP_028581474.1.
- 3-Oxododecanoyl-CoA + H+ + NADH <=> (S)-3-Hydroxydodecanoyl-CoA + NAD+ in the cytosol. 3-hydroxyacyl-CoA dehydrogenase (3-oxododecanoyl-CoA) (EC 1.1.1.35), encoded by WP_028580869.1 or WP_028581473.1.
- (S)-3-Hydroxydodecanoyl-CoA + NAD+ => 3-Oxododecanoyl-CoA + H+ + NADH in the cytosol. 3-hydroxyacyl-CoA dehydrogenase (3-oxododecanoyl-CoA) (EC 1.1.1.35), encoded by WP_028579979.1 or WP_028581473.1.
- 3-Oxooctadecanoyl-CoA + H+ + NADH <=> (S)-3-Hydroxyoctadecanoyl-CoA + NAD+ in the cytosol. 3-hydroxyacyl-CoA dehydrogenase (3-oxooctadecanoyl-CoA), peroxisomal (EC 1.1.1.35), encoded by WP_028580869.1 or WP_028581473.1.
- (S)-3-Hydroxyoctadecanoyl-CoA + NAD+ => 3-Oxooctadecanoyl-CoA + H+ + NADH in the cytosol. 3-hydroxyacyl-CoA dehydrogenase (3-oxooctadecanoyl-CoA) (EC 1.1.1.35), encoded by WP_028579979.1 or WP_028581473.1.